Lipids in Lysinibacillus odysseyi 34hs 1 NBRC 100172
Subsystem of EMBL GEMs Lysinibacillus odysseyi 34hs 1 NBRC 100172, a genome-scale metabolic model of Lysinibacillus odysseyi 34hs 1 NBRC 100172. It holds 6 reactions and 7 genes.
The model file names no subsystems; reactions are grouped by the subsystem or pathway that their identifiers have in BiGG, VMH, KEGG or MetaCyc, so a group may be only a fragment of its pathway.

1. Acetyl CoA C acyltransferase  decanoyl CoA, EC 2.3.1.16
   Acetyl-CoA + Decanoyl CoA ⇌ 3-Oxododecanoyl-CoA + Coenzyme A  (cytosol)
   Genes: WP_036156990.1

2. Acetyl CoA C acyltransferase  dodecanoyl CoA
   Acetyl-CoA + Dodecanoyl CoA n C120CoA ⇌ 3-Oxotetradecanoyl-CoA + Coenzyme A  (cytosol)
   Genes: WP_036156990.1

3. Acyl CoA dehydrogenase  2 methylbutnoyl CoA, EC 1.3.99.2
   O2 + 2 2-Methylbutanoyl-CoA → 2 H2O + 2 Trans-2-Methylbut-2-enoyl-CoA  (cytosol)
   Genes: WP_036153497.1 or WP_036156988.1 or WP_036159229.1

4. Acyl CoA dehydrogenase  decanoyl CoA, EC 1.1.1, 1.3.99.3
   Nicotinamide adenine dinucleotide + Decanoyl CoA ⇌ Trans-Dec-2-enoyl-CoA + H+ + Nicotinamide adenine dinucleotide - reduced  (cytosol)
   Genes: WP_036153092.1 or WP_036153094.1

5. Acyl CoA dehydrogenase  dodecanoyl CoA
   Nicotinamide adenine dinucleotide + Dodecanoyl CoA n C120CoA ⇌ H+ + Nicotinamide adenine dinucleotide - reduced + Trans Dodec 2 enoyl CoA  (cytosol)
   Genes: WP_036153092.1 or WP_036153094.1

6. 3 hydroxyacyl CoA dehydrogenase
   Nicotinamide adenine dinucleotide + 3-Hydroxy-2-methylpropanoate → H+ + Nicotinamide adenine dinucleotide - reduced + S Methylmalonate semialdehyde  (cytosol)
   Genes: WP_036156992.1